Reproductive structure development

Organism: Ananas comosus
Source: Plant Reactome R-ACO-9031669; GO: reproductive structure development (GO:0048608)

Inferred computationally, by protein orthology, from the curated rice pathway; names of forms and residue numbers follow that pathway's proteins.

Part of: Growth and developmental processes
Child pathways:
- Reproductive meristem phase change
- Flower development
- Inflorescence development
- Anther and pollen development
- Seed development

Members (sub-pathways included) (111): Aco000485.1.path1, Aco000707.1.path1, Aco000904.1.path1, Aco001836.1.path1, Aco003358.1.path1, Aco003778.1.path1, Aco004045.1.path1, Aco004326.1.path1, Aco005016.1.path1, Aco005634.1.path1, Aco006199.1.path1, Aco006705.1.path1, Aco006907.1.path1, Aco007749.1.path1, Aco007973.1.path1, Aco008436.1.path1, Aco008550.1.path1, Aco009063.1.path1, Aco010683.1.path1, Aco010848.1.path1, Aco011534.1.path1, Aco011823.1.path1, Aco012988.1.path1, Aco013181.1.path1, Aco013633.1.path1, Aco014378.1.path1, Aco014831.1.path1, Aco015073.1.path1, Aco015203.1.path1, Aco015622.1.path1, Aco017824.1.path1, Aco018422.1.path1, Aco018505.1.path1, Aco018810.1.path1, Aco018845.1.path1, Aco018978.1.path1, Aco019540.1.path1, Aco021382.1.path1, Aco021760.1.path1, Aco022320.1.path1, Aco022675.1.path1, Aco023287.1.path1, Aco023494.1.path1, Aco023992.1.path1, Aco024262.1.path1, Aco024579.1.path1, Aco024729.1.path1, Aco026090.1.path1, Aco026355.1.path1, Aco027840.1.path1, Aco027869.1.path1, Aco029085.1.path1, Aco029197.1.path1, LOC109703565, LOC109706510, LOC109706552, LOC109706660, LOC109706676, LOC109707636, LOC109708862, LOC109709018, LOC109711029, LOC109711300, LOC109711396, LOC109711652, LOC109711724, LOC109712185, LOC109712625, LOC109713767, LOC109714009, LOC109715217, LOC109715220, LOC109715268, LOC109715399, LOC109715489, LOC109715889, LOC109716013, LOC109716259, LOC109716520, LOC109717062, LOC109717278, LOC109717375, LOC109717376, LOC109717417, LOC109717442, LOC109718374, LOC109718422, LOC109718660, LOC109718822, LOC109719024, LOC109720451, LOC109720481, LOC109720733, LOC109721327, LOC109721370, LOC109721465, LOC109721479, LOC109721972, LOC109722432, LOC109722968, LOC109723947, LOC109724712, LOC109725535, LOC109725702, LOC109725948, LOC109726680, LOC109727093, LOC109728151, LOC109728524, LOC109728670, LOC109729018